Cell division > cell cycle organisation > cell cycle control > CYCLIN-dependent protein kinase complex
Zea mays, MapMan bin assignment (MapMan store resource 537)

Identifier: 13.2.1.2
Parent bin: Cell division > cell cycle organisation > cell cycle control
Child terms with annotated genes: Cell division > cell cycle organisation > cell cycle control > CYCLIN-dependent protein kinase complex > catalytic component CDKA (2); Cell division > cell cycle organisation > cell cycle control > CYCLIN-dependent protein kinase complex > catalytic component CDKB (3); Cell division > cell cycle organisation > cell cycle control > CYCLIN-dependent protein kinase complex > catalytic component CDKC (4); Cell division > cell cycle organisation > cell cycle control > CYCLIN-dependent protein kinase complex > catalytic component CDKD (2); Cell division > cell cycle organisation > cell cycle control > CYCLIN-dependent protein kinase complex > catalytic component CDKE (1); Cell division > cell cycle organisation > cell cycle control > CYCLIN-dependent protein kinase complex > catalytic component CDKF (1); Cell division > cell cycle organisation > cell cycle control > CYCLIN-dependent protein kinase complex > catalytic component CDKG (3); Cell division > cell cycle organisation > cell cycle control > CYCLIN-dependent protein kinase complex > scaffolding component CKS (3)

Cell division > cell cycle organisation > cell cycle control > CYCLIN-dependent protein kinase complex > catalytic component CDKA (2):
- LOC100273306 (uncharacterized LOC100273306)
- LOC100284730 (uncharacterized LOC100284730)

Cell division > cell cycle organisation > cell cycle control > CYCLIN-dependent protein kinase complex > catalytic component CDKB (3):
- LOC100273633 (uncharacterized LOC100273633)
- LOC100279288 (putative cyclin-dependent protein kinase family protein)
- LOC103640179 (cyclin-dependent kinase B2-1)

Cell division > cell cycle organisation > cell cycle control > CYCLIN-dependent protein kinase complex > catalytic component CDKC (4):
- LOC100279243 (putative cyclin-dependent protein kinase C family protein)
- LOC100283405 (cell division cycle 2-related protein kinase 7)
- LOC103625921 (cyclin-dependent kinase C-2)
- Zm00001d012392

Cell division > cell cycle organisation > cell cycle control > CYCLIN-dependent protein kinase complex > catalytic component CDKD (2):
- LOC100273893 (Putative cyclin-dependent kinase family protein)
- LOC100272776 (uncharacterized LOC100272776)

Cell division > cell cycle organisation > cell cycle control > CYCLIN-dependent protein kinase complex > catalytic component CDKE (1):
- LOC100284562 (uncharacterized LOC100284562)

Cell division > cell cycle organisation > cell cycle control > CYCLIN-dependent protein kinase complex > catalytic component CDKF (1):
LOC100284050

Cell division > cell cycle organisation > cell cycle control > CYCLIN-dependent protein kinase complex > catalytic component CDKG (3):
LOC100501339, LOC103627383, LOC103641791

Cell division > cell cycle organisation > cell cycle control > CYCLIN-dependent protein kinase complex > scaffolding component CKS (3):
LOC100282062, LOC103626749, LOC100280869
